Pathway: Aminoacyl-tRNA biosynthesis - Shewanella bicestrii
KEGG pathway sbj00970
Organism: Shewanella bicestrii (Prokaryotes > Bacteria > other Gammaproteobacteria > Shewanella)
Genes are placed on KEGG's reference pathway by orthology. The organism may not use every step.
Class: Genetic Information Processing > Translation

[Reactions]
- L-Tyrosine => L-Tyrosyl-tRNA(Tyr). ATP + L-Tyrosine + tRNA(Tyr) <=> AMP + Diphosphate + L-Tyrosyl-tRNA(Tyr) (R02918, EC 6.1.1.1). Catalysed by tyrosyl-tRNA synthetase: CF168_05560.
- L-Alanine => L-Alanyl-tRNA. ATP + L-Alanine + tRNA(Ala) <=> AMP + Diphosphate + L-Alanyl-tRNA (R03038, EC 6.1.1.7). Catalysed by alanyl-tRNA synthetase: CF168_15060.
- L-Arginine => L-Arginyl-tRNA(Arg). ATP + L-Arginine + tRNA(Arg) <=> AMP + Diphosphate + L-Arginyl-tRNA(Arg) (R03646, EC 6.1.1.19). Catalysed by arginyl-tRNA synthetase: CF168_02430.
- L-Asparagine => L-Asparaginyl-tRNA(Asn). ATP + L-Asparagine + tRNA(Asn) <=> AMP + Diphosphate + L-Asparaginyl-tRNA(Asn) (R03648, EC 6.1.1.22). Catalysed by asparaginyl-tRNA synthetase: CF168_09290.
- L-Cysteine => L-Cysteinyl-tRNA(Cys). ATP + L-Cysteine + tRNA(Cys) <=> AMP + Diphosphate + L-Cysteinyl-tRNA(Cys) (R03650, EC 6.1.1.16). Catalysed by cysteinyl-tRNA synthetase: CF168_07585.
- L-Glutamine => Glutaminyl-tRNA. ATP + L-Glutamine + tRNA(Gln) <=> AMP + Diphosphate + Glutaminyl-tRNA (R03652, EC 6.1.1.18). Catalysed by glutaminyl-tRNA synthetase: CF168_07560.
- Glycine => Glycyl-tRNA(Gly). ATP + Glycine + tRNA(Gly) <=> AMP + Diphosphate + Glycyl-tRNA(Gly) (R03654, EC 6.1.1.14). Catalysed by glycyl-tRNA synthetase alpha chain: glyQ (CF168_00090); glycyl-tRNA synthetase beta chain: CF168_00085.
- L-Histidine => L-Histidyl-tRNA(His). ATP + L-Histidine + tRNA(His) <=> AMP + Diphosphate + L-Histidyl-tRNA(His) (R03655, EC 6.1.1.21). Catalysed by histidyl-tRNA synthetase: CF168_14490.
- L-Isoleucine => L-Isoleucyl-tRNA(Ile). ATP + L-Isoleucine + tRNA(Ile) <=> AMP + Diphosphate + L-Isoleucyl-tRNA(Ile) (R03656, EC 6.1.1.5). Catalysed by isoleucyl-tRNA synthetase: CF168_05160.
- L-Leucine => L-Leucyl-tRNA. ATP + L-Leucine + tRNA(Leu) <=> AMP + Diphosphate + L-Leucyl-tRNA (R03657, EC 6.1.1.4). Catalysed by leucyl-tRNA synthetase: leuS (CF168_15780).
- L-Lysine => L-Lysyl-tRNA. ATP + L-Lysine + tRNA(Lys) <=> AMP + Diphosphate + L-Lysyl-tRNA (R03658, EC 6.1.1.6). Catalysed by lysyl-tRNA synthetase, class II: lysS (CF168_04295).
- L-Methionine => L-Methionyl-tRNA. ATP + L-Methionine + tRNA(Met) <=> AMP + Diphosphate + L-Methionyl-tRNA (R03659, EC 6.1.1.10). Catalysed by methionyl-tRNA synthetase: metG (CF168_11920).
- L-Methionyl-tRNA + 10-Formyltetrahydrofolate <=> Tetrahydrofolate + N-Formylmethionyl-tRNA (R03940, EC 2.1.2.9). Catalysed by methionyl-tRNA formyltransferase: CF168_00175.
- L-Phenylalanine => L-Phenylalanyl-tRNA(Phe). ATP + L-Phenylalanine + tRNA(Phe) <=> AMP + Diphosphate + L-Phenylalanyl-tRNA(Phe) (R03660, EC 6.1.1.20). Catalysed by phenylalanyl-tRNA synthetase alpha chain: CF168_11415; phenylalanyl-tRNA synthetase beta chain: CF168_11410.
- L-Proline => L-Prolyl-tRNA(Pro). ATP + L-Proline + tRNA(Pro) <=> AMP + Diphosphate + L-Prolyl-tRNA(Pro) (R03661, EC 6.1.1.15). Catalysed by prolyl-tRNA synthetase: CF168_13855.
- L-Serine => L-Seryl-tRNA(Ser). ATP + L-Serine + tRNA(Ser) <=> AMP + Diphosphate + L-Seryl-tRNA(Ser) (R03662, EC 6.1.1.11). Catalysed by seryl-tRNA synthetase: CF168_10450.
- L-Threonine => L-Threonyl-tRNA(Thr). ATP + L-Threonine + tRNA(Thr) <=> AMP + Diphosphate + L-Threonyl-tRNA(Thr) (R03663, EC 6.1.1.3). Catalysed by threonyl-tRNA synthetase: CF168_10510.
- L-Tryptophan => L-Tryptophanyl-tRNA(Trp). ATP + L-Tryptophan + tRNA(Trp) <=> AMP + Diphosphate + L-Tryptophanyl-tRNA(Trp) (R03664, EC 6.1.1.2). Catalysed by tryptophanyl-tRNA synthetase: trpS (CF168_01380).
- L-Valine => L-Valyl-tRNA(Val). ATP + L-Valine + tRNA(Val) <=> AMP + Diphosphate + L-Valyl-tRNA(Val) (R03665, EC 6.1.1.9). Catalysed by valyl-tRNA synthetase: CF168_15005.
- L-Aspartate => L-Aspartyl-tRNA(Asp). tRNA(Asp) + L-Aspartate + ATP <=> L-Aspartyl-tRNA(Asp) + Diphosphate + AMP (R05577, EC 6.1.1.12). Catalysed by aspartyl-tRNA synthetase: CF168_10935.
- L-Glutamate => L-Glutamyl-tRNA(Glu). tRNA(Glu) + L-Glutamate + ATP <=> L-Glutamyl-tRNA(Glu) + Diphosphate + AMP (R05578, EC 6.1.1.17). Catalysed by glutamyl-tRNA synthetase: CF168_13730.
- L-Serine => L-Seryl-tRNA(Sec). ATP + L-Serine + tRNA(Sec) <=> AMP + Diphosphate + L-Seryl-tRNA(Sec) (R08218, EC 6.1.1.11). Catalysed by seryl-tRNA synthetase: CF168_10450.
- L-Seryl-tRNA(Sec) => L-Selenocysteinyl-tRNA(Sec). L-Seryl-tRNA(Sec) + Selenophosphoric acid <=> L-Selenocysteinyl-tRNA(Sec) + Orthophosphate (R08219, EC 2.9.1.1). Catalysed by L-seryl-tRNA(Ser) seleniumtransferase: CF168_00560.

[Other genes on the map]
- CF168_00940: tRNA-Ala [K14218]
- CF168_02070: tRNA-Ala [K14218]
- CF168_12835: tRNA-Ala [K14218]
- CF168_13715: tRNA-Ala [K14218]
- CF168_13725: tRNA-Ala [K14218]
- CF168_07600: tRNA-Arg [K14219]
- CF168_14325: tRNA-Arg [K14219]
- CF168_15010: tRNA-Arg [K14219]
- CF168_15020: tRNA-Arg [K14219]
- CF168_15025: tRNA-Arg [K14219]
- CF168_15030: tRNA-Arg [K14219]
- CF168_15035: tRNA-Arg [K14219]
- CF168_15040: tRNA-Arg [K14219]
- CF168_18985: tRNA-Arg [K14219]
- CF168_09885: tRNA-Asn [K14220]
- CF168_09890: tRNA-Asn [K14220]
- CF168_09895: tRNA-Asn [K14220]
- CF168_09900: tRNA-Asn [K14220]
- CF168_09905: tRNA-Asn [K14220]
- CF168_00250: tRNA-Asp [K14221]
- CF168_09180: tRNA-Asp [K14221]
- CF168_09185: tRNA-Asp [K14221]
- CF168_19660: tRNA-Asp [K14221]
- CF168_10140: tRNA-Cys [K14222]
- CF168_12655: tRNA-Cys [K14222]
- CF168_15690: tRNA-Gln [K14223]
- CF168_15705: tRNA-Gln [K14223]
- CF168_15710: tRNA-Gln [K14223]
- CF168_13680: tRNA-Glu [K14224]
- CF168_13685: tRNA-Glu [K14224]
- CF168_13690: tRNA-Glu [K14224]
- CF168_13695: tRNA-Glu [K14224]
- CF168_13700: tRNA-Glu [K14224]
- CF168_13705: tRNA-Glu [K14224]
- CF168_13710: tRNA-Glu [K14224]
- CF168_13720: tRNA-Glu [K14224]
- CF168_00980: tRNA-Gly [K14225]
- CF168_10135: tRNA-Gly [K14225]
- CF168_12660: tRNA-Gly [K14225]
- CF168_17875: tRNA-Gly [K14225]
- CF168_17880: tRNA-Gly [K14225]
- CF168_17885: tRNA-Gly [K14225]
- CF168_17890: tRNA-Gly [K14225]
- CF168_07605: tRNA-His [K14226]
- CF168_18980: tRNA-His [K14226]
- CF168_00935: tRNA-Ile [K14227]
- CF168_02065: tRNA-Ile [K14227]
- CF168_12840: tRNA-Ile [K14227]
- CF168_04950: tRNA-Leu [K14228]
- CF168_04955: tRNA-Leu [K14228]
- CF168_10145: tRNA-Leu [K14228]
- CF168_12645: tRNA-Leu [K14228]
- CF168_12650: tRNA-Leu [K14228]
- CF168_15610: tRNA-Leu [K14228]
- CF168_15695: tRNA-Leu [K14228]
- CF168_15715: tRNA-Leu [K14228]
- CF168_17065: tRNA-Leu [K14228]
- CF168_08255: tRNA-Lys [K14229]
- CF168_08260: tRNA-Lys [K14229]
- CF168_08265: tRNA-Lys [K14229]
- CF168_08270: tRNA-Lys [K14229]
- CF168_08275: tRNA-Lys [K14229]
- CF168_08285: tRNA-Lys [K14229]
- CF168_08290: tRNA-Lys [K14229]
- CF168_05410: tRNA-Met [K14230]
- CF168_12725: tRNA-Met [K14230]
- CF168_12730: tRNA-Met [K14230]
- CF168_12735: tRNA-Met [K14230]
- CF168_15605: tRNA-Met [K14230]
- CF168_15700: tRNA-Met [K14230]
- CF168_15720: tRNA-Met [K14230]
- CF168_04960: tRNA-Phe [K14231]
- CF168_14755: tRNA-Phe [K14231]
- CF168_14765: tRNA-Phe [K14231]
- CF168_07595: tRNA-Pro [K14232]
- CF168_08745: tRNA-Pro [K14232]
- CF168_18970: tRNA-Pro [K14232]
- CF168_18975: tRNA-Pro [K14232]
- CF168_10405: tRNA-Ser [K14233]
- CF168_11765: tRNA-Ser [K14233]
- CF168_12680: tRNA-Ser [K14233]
- CF168_12685: tRNA-Ser [K14233]
- CF168_15015: tRNA-Ser [K14233]
- CF168_15045: tRNA-Ser [K14233]
- CF168_00970: tRNA-Thr [K14234]
- CF168_00985: tRNA-Thr [K14234]
- CF168_02085: tRNA-Thr [K14234]
- CF168_14760: tRNA-Thr [K14234]
- CF168_14770: tRNA-Thr [K14234]
- CF168_15880: tRNA-Trp [K14235]
- CF168_00975: tRNA-Tyr [K14236]
- CF168_09935: tRNA-Tyr [K14236]
- CF168_09940: tRNA-Tyr [K14236]
- CF168_09945: tRNA-Tyr [K14236]
- CF168_10535: tRNA-Val [K14237]
- CF168_10540: tRNA-Val [K14237]
- CF168_13735: tRNA-Val [K14237]
- CF168_13740: tRNA-Val [K14237]
- CF168_13745: tRNA-Val [K14237]
- CF168_13750: tRNA-Val [K14237]
- CF168_13755: tRNA-Val [K14237]
